One subsystem of EMBL GEMs Ectothiorhodospira marina DSM 241, a genome-scale metabolic model of Ectothiorhodospira marina DSM 241: 12 reactions and 12 genes.
The model file names no subsystems; reactions are grouped by the subsystem or pathway that their identifiers have in BiGG, VMH, KEGG or MetaCyc, so a group may be only a fragment of its pathway.

1. Aspartate-semialdehyde dehydrogenase, EC 1.2.1.11
   L-Aspartate 4-semialdehyde + NADP+ + Phosphate ⇌ 4-Phospho-L-aspartate + H+ + NADPH  (cytosol)
   Genes: WP_090254124.1

2. Aspartate kinase, EC 2.7.2.4
   L-Aspartate + ATP ⇌ 4-Phospho-L-aspartate + ADP  (cytosol)
   Genes: WP_090252829.1

3. L-allo-threonine dehydrogenase, EC 1.1.1.381
   L-Allo-threonine + NADP+ ⇌ L-2-Amino-3-oxobutanoate + H+ + NADPH  (cytosol)
   Genes: WP_090255263.1

4. Dihydrodipicolinate synthase
   L-Aspartate 4-semialdehyde + Pyruvate → 2,3-Dihydrodipicolinate + H+ + 2 H2O  (cytosol)
   Genes: WP_090254222.1

5. Dihydrodipicolinate reductase (NADPH), EC 1.3.1.26
   2,3-Dihydrodipicolinate + H+ + NADPH → NADP+ + 2,3,4,5-Tetrahydrodipicolinate  (cytosol)
   Genes: WP_090249419.1

6. Tetrahydrodipicolinate succinylase, EC 2.3.1.117
   H2O + Succinyl-CoA + 2,3,4,5-Tetrahydrodipicolinate → CoA + N-Succinyl-2-L-amino-6-oxoheptanedioate  (cytosol)
   Genes: WP_090251358.1 or WP_090252687.1

7. Succinyldiaminopimelate transaminase, EC 2.6.1.17
   2-Oxoglutarate + N-Succinyl-LL-2,6-diaminoheptanedioate ⇌ L-Glutamate + N-Succinyl-2-L-amino-6-oxoheptanedioate  (cytosol)
   Genes: WP_090252691.1

8. Phospho-L-threonine phosphatase (periplasmic), EC 3.1.3
   H2O + L-Threonine O-3-phosphate → Phosphate + L-Threonine  (periplasm)

9. Succinyl-diaminopimelate desuccinylase, EC 3.5.1.18
   H2O + N-Succinyl-LL-2,6-diaminoheptanedioate → LL-2,6-Diaminoheptanedioate + Succinate  (cytosol)

10. Diaminopimelate epimerase, EC 5.1.1.7
   LL-2,6-Diaminoheptanedioate ⇌ Meso-2,6-Diaminoheptanedioate  (cytosol)
   Genes: WP_090251845.1

11. Diaminopimelate decarboxylase, EC 4.1.1.20
   Meso-2,6-Diaminoheptanedioate + H+ → CO2 + L-Lysine  (cytosol)
   Genes: WP_090251594.1 or WP_090251797.1

12. Threonine synthase, EC 4.2.3.1
   H2O + O-Phospho-L-homoserine → Phosphate + L-Threonine  (cytosol)
   Genes: WP_090254698.1

Genes: WP_090254124.1, WP_090252829.1, WP_090255263.1, WP_090251594.1, WP_090251797.1, WP_090251845.1, WP_090249419.1, WP_090254222.1, WP_090252691.1, WP_090251358.1, WP_090252687.1, WP_090254698.1

Subsystem: Threonine and Lysine Metabolism